AMP biosynthesis via de novo pathway in Solidesulfovibrio aerotolerans

Class: Purine metabolism. Proteins placed by automatic annotation (unreviewed entries).

Sub-pathway: AMP from IMP
Step 1 of 2: adenylosuccinate synthase (EC 6.3.4.4). Genes: purA (GTA51_15660, A0A7C9N275)
  IMP + L-aspartate + GTP = N(6)-(1,2-dicarboxyethyl)-AMP + GDP + phosphate + 2 H(+) [RHEA:15753]
Step 2 of 2: adenylosuccinate lyase (EC 4.3.2.2). Genes: GTA51_06250 (A0A7C9MZY6)
  (2S)-2-[5-amino-1-(5-phospho-beta-D-ribosyl)imidazole-4-carboxamido]succinate = 5-amino-1-(5-phospho-beta-D-ribosyl)imidazole-4-carboxamide + fumarate [RHEA:23920]
  N(6)-(1,2-dicarboxyethyl)-AMP = fumarate + AMP [RHEA:16853]
